Pathway: Exopolysaccharide biosynthesis - Tatumella sp. TA1
KEGG pathway tatu00543
Organism: Tatumella sp. TA1 (Prokaryotes > Bacteria > Enterobacteria > Tatumella)
Genes are placed on KEGG's reference pathway by orthology. The organism may not use every step.
Only part of this genome's gene assignments is listed here.
Class: Metabolism > Glycan biosynthesis and metabolism

## Genes
- EFZ10_16305: serine O-acetyltransferase [K00640; EC 2.3.1.30]
- pgaC (EFZ10_09755): poly-beta-1,6-N-acetyl-D-glucosamine synthase [K11936; EC 2.4.1.-]
- pgaD (EFZ10_09750): biofilm PGA synthesis protein PgaD [K11937]
